Pathway: Benzoate degradation - Cnuibacter physcomitrellae
KEGG pathway cphy00362
Organism: Cnuibacter physcomitrellae (Prokaryotes > Bacteria > Actinomycetota > Cnuibacter)
The steps and any description are KEGG's general ones. This genome's genes are matched to them by orthology.
Class: Metabolism > Xenobiotics biodegradation and metabolism

[Reactions]
2-Oxo-2,3-dihydrofuran-5-acetate => 3-Oxoadipate. 2-Oxo-2,3-dihydrofuran-5-acetate + H2O <=> 3-Oxoadipate (R02991, EC 3.1.1.24). Catalysed by 3-oxoadipate enol-lactonase: B5808_08300, B5808_18070; 3-oxoadipate enol-lactonase / 4-carboxymuconolactone decarboxylase: B5808_03025.
Catechol => 2-Hydroxymuconate semialdehyde. Catechol + Oxygen <=> 2-Hydroxymuconate semialdehyde (R00816, EC 1.13.11.2). Catalysed by catechol 2,3-dioxygenase: B5808_02955; catechol 2,3-dioxygenase: B5808_15095.
3-Oxoadipate => 3-Oxoadipyl-CoA. Succinyl-CoA + 3-Oxoadipate <=> Succinate + 3-Oxoadipyl-CoA (R02990, EC 2.8.3.6). Catalysed by 3-oxoadipate CoA-transferase, alpha subunit: B5808_17885, B5808_20200; 3-oxoadipate CoA-transferase, beta subunit: B5808_17880, B5808_20205.
3-Oxoadipyl-CoA => Succinyl-CoA + Acetyl-CoA. Succinyl-CoA + Acetyl-CoA <=> CoA + 3-Oxoadipyl-CoA (R00829, EC 2.3.1.16). Catalysed by acetyl-CoA acyltransferase: B5808_09630.
3,4-Dihydroxybenzoate => 3-Carboxy-cis,cis-muconate. 3,4-Dihydroxybenzoate + Oxygen <=> 3-Carboxy-cis,cis-muconate (R01631, EC 1.13.11.3). Catalysed by protocatechuate 3,4-dioxygenase, alpha subunit: B5808_03015; protocatechuate 3,4-dioxygenase, beta subunit: B5808_03010.
3-Carboxy-cis,cis-muconate => 2-Carboxy-2,5-dihydro-5-oxofuran-2-acetate. 2-Carboxy-2,5-dihydro-5-oxofuran-2-acetate <=> 3-Carboxy-cis,cis-muconate (R03307, EC 5.5.1.2). Catalysed by 3-carboxy-cis,cis-muconate cycloisomerase: B5808_03020.
2-Carboxy-2,5-dihydro-5-oxofuran-2-acetate <=> 2-Oxo-2,3-dihydrofuran-5-acetate. 2-Carboxy-2,5-dihydro-5-oxofuran-2-acetate <=> 2-Oxo-2,3-dihydrofuran-5-acetate + CO2 (R03470, EC 4.1.1.44). Catalysed by 4-carboxymuconolactone decarboxylase: B5808_16120; 3-oxoadipate enol-lactonase / 4-carboxymuconolactone decarboxylase: B5808_03025.
4-Hydroxybenzoate <=> 3,4-Dihydroxybenzoate. 4-Hydroxybenzoate + Oxygen + NADPH + H+ <=> 3,4-Dihydroxybenzoate + NADP+ + H2O (R01298, EC 1.14.13.2). Catalysed by p-hydroxybenzoate 3-monooxygenase: B5808_03030.
3-Oxopimeloyl-CoA => Glutaryl-CoA. 3-Oxopimeloyl-CoA + CoA <=> Glutaryl-CoA + Acetyl-CoA (R05586, EC 2.3.1.16). Catalysed by acetyl-CoA acyltransferase: B5808_09630.
Glutaryl-CoA => Crotonoyl-CoA. Glutaryl-CoA + Electron-transferring flavoprotein <=> Crotonoyl-CoA + Reduced electron-transferring flavoprotein + CO2 (R02488, EC 1.3.8.6). Catalysed by glutaryl-CoA dehydrogenase: B5808_03780, B5808_12670.
Acetoacetyl-CoA => Acetyl-CoA. 2 Acetyl-CoA <=> CoA + Acetoacetyl-CoA (R00238, EC 2.3.1.16, 2.3.1.9). Catalysed by acetyl-CoA C-acetyltransferase: B5808_02845; acetyl-CoA acyltransferase: B5808_09630.
3-Sulfocatechol => 2-Hydroxymuconate. 3-Sulfocatechol + Oxygen + H2O <=> 2-Hydroxymuconate + Sulfite (R07795, EC 1.13.11.2). Catalysed by catechol 2,3-dioxygenase: B5808_02955; catechol 2,3-dioxygenase: B5808_15095.
